Succinyl-CoA degradation in Conidiobolus coronatus NRRL 28638

Class: Ketone metabolism. Proteins placed by automatic annotation (unreviewed entries).

Sub-pathway: acetoacetyl-CoA from succinyl-CoA
Step 1 of 1: 3-oxoacid CoA-transferase (EC 2.8.3.5). Genes: CONCODRAFT_57384 (A0A137P953)
  a 3-oxo acid + succinyl-CoA = a 3-oxoacyl-CoA + succinate [RHEA:24564]
